Exchange and demand reactions in Pantoea stewartii
Subsystem of Pantoea.stewartii_2_model (LanCong07/maize), a genome-scale metabolic model of Pantoea stewartii. It holds 5 reactions.

Boundary reactions, extracellular space, both ways: N-Acetyl-D-glucosamine 1-phosphate; Cellobiose; Melibiose; D-tartrate.

Boundary reactions, cytosol, leaves the system: 4-Hydroxy-benzyl alcohol.